Organism: Chitinophaga fulva. Proteins placed by automatic annotation (unreviewed entries).

Sub-pathway: IMP from 5-formamido-1-(5-phospho-D-ribosyl)imidazole-4-carboxamide
Step 1 of 1: IMP cyclohydrolase (EC 3.5.4.10); phosphoribosylaminoimidazolecarboxamide formyltransferase (EC 2.1.2.3). Genes: purH (HHL17_02125, A0A848GG95)
  IMP + H2O = 5-formamido-1-(5-phospho-D-ribosyl)imidazole-4-carboxamide [RHEA:18445]
  (6R)-10-formyltetrahydrofolate + 5-amino-1-(5-phospho-beta-D-ribosyl)imidazole-4-carboxamide = 5-formamido-1-(5-phospho-D-ribosyl)imidazole-4-carboxamide + (6S)-5,6,7,8-tetrahydrofolate [RHEA:22192]

Sub-pathway: N(1)-(5-phospho-D-ribosyl)glycinamide from 5-phospho-alpha-D-ribose 1-diphosphate
Step 2 of 2: phosphoribosylamine--glycine ligase (EC 6.3.4.13). Genes: purD (HHL17_05705, A0A848GL75)
  5-phospho-beta-D-ribosylamine + glycine + ATP = N(1)-(5-phospho-beta-D-ribosyl)glycinamide + ADP + phosphate + H(+) [RHEA:17453]

Sub-pathway: N(2)-formyl-N(1)-(5-phospho-D-ribosyl)glycinamide from N(1)-(5-phospho-D-ribosyl)glycinamide (10-formyl THF route)
Step 1 of 1: phosphoribosylglycinamide formyltransferase 1 (EC 2.1.2.2). Genes: purN (HHL17_04265, A0A848GF74)
  N(1)-(5-phospho-beta-D-ribosyl)glycinamide + (6R)-10-formyltetrahydrofolate = N(2)-formyl-N(1)-(5-phospho-beta-D-ribosyl)glycinamide + (6S)-5,6,7,8-tetrahydrofolate + H(+) [RHEA:15053]

Sub-pathway: 5-amino-1-(5-phospho-D-ribosyl)imidazole from N(2)-formyl-N(1)-(5-phospho-D-ribosyl)glycinamide
Step 1 of 2: phosphoribosylformylglycinamidine synthase (EC 6.3.5.3). Genes: purS (HHL17_07855, A0A848GHA7), purL (HHL17_29785, A0A848GVE5)
  N(2)-formyl-N(1)-(5-phospho-beta-D-ribosyl)glycinamide + L-glutamine + ATP + H2O = 2-formamido-N(1)-(5-O-phospho-beta-D-ribosyl)acetamidine + L-glutamate + ADP + phosphate + H(+) [RHEA:17129]
Step 1 of 2: phosphoribosylformylglycinamidine synthase (EC 6.3.5.3); glutaminase (EC 3.5.1.2). Genes: purQ (HHL17_07330, A0A848GFX2)
  N(2)-formyl-N(1)-(5-phospho-beta-D-ribosyl)glycinamide + L-glutamine + ATP + H2O = 2-formamido-N(1)-(5-O-phospho-beta-D-ribosyl)acetamidine + L-glutamate + ADP + phosphate + H(+) [RHEA:17129]
  L-glutamine + H2O = L-glutamate + NH4(+) [RHEA:15889]
Step 2 of 2: phosphoribosylformylglycinamidine cyclo-ligase (EC 6.3.3.1). Genes: HHL17_31485 (A0A848GWC8)
  2-formamido-N(1)-(5-O-phospho-beta-D-ribosyl)acetamidine + ATP = 5-amino-1-(5-phospho-beta-D-ribosyl)imidazole + ADP + phosphate + H(+) [RHEA:23032]

Sub-pathway: 5-amino-1-(5-phospho-D-ribosyl)imidazole-4-carboxylate from 5-amino-1-(5-phospho-D-ribosyl)imidazole (N5-CAIR route)
Step 2 of 2: 5-(carboxyamino)imidazole ribonucleotide mutase (EC 5.4.99.18). Genes: purE (HHL17_13765, A0A848GQX1)
  5-carboxyamino-1-(5-phospho-D-ribosyl)imidazole + H(+) = 5-amino-1-(5-phospho-D-ribosyl)imidazole-4-carboxylate [RHEA:13193]

Sub-pathway: 5-amino-1-(5-phospho-D-ribosyl)imidazole-4-carboxamide from 5-amino-1-(5-phospho-D-ribosyl)imidazole-4-carboxylate
Step 1 of 2: phosphoribosylaminoimidazolesuccinocarboxamide synthase (EC 6.3.2.6). Genes: purC (HHL17_18825, A0A848GNU4)
  5-amino-1-(5-phospho-D-ribosyl)imidazole-4-carboxylate + L-aspartate + ATP = (2S)-2-[5-amino-1-(5-phospho-beta-D-ribosyl)imidazole-4-carboxamido]succinate + ADP + phosphate + 2 H(+) [RHEA:22628]
Step 2 of 2: adenylosuccinate lyase (EC 4.3.2.2). Genes: purB (HHL17_19480, A0A848GP95)
  (2S)-2-[5-amino-1-(5-phospho-beta-D-ribosyl)imidazole-4-carboxamido]succinate = 5-amino-1-(5-phospho-beta-D-ribosyl)imidazole-4-carboxamide + fumarate [RHEA:23920]
  N(6)-(1,2-dicarboxyethyl)-AMP = fumarate + AMP [RHEA:16853]

Sub-pathway: formate from 10-formyl-5,6,7,8-tetrahydrofolate
Step 1 of 1: formyltetrahydrofolate deformylase (EC 3.5.1.10). Genes: purU (HHL17_10140, A0A848GLH5)
  (6R)-10-formyltetrahydrofolate + H2O = (6S)-5,6,7,8-tetrahydrofolate + formate + H(+) [RHEA:19833]

Pathway: IMP biosynthesis via de novo pathway (purine metabolism) in Chitinophaga fulva.
